Target: Rev3l
Organism: Rattus norvegicus (translated from human by orthology)
Evidence: text mining, prediction, high-throughput screens or automatic expansion of pathway diagrams; not curated as such by hand
Identifier: F1M8G6

Text-mined or predicted regulation:
Prkca acts on Rev3l [NetworKIN; PMID 17570479]
Transcription factors without a cited paper, each regulates transcription of Rev3l: A0A8I5ZMQ8, E2f4, Fos, Foxa1, Gata3, Prdm14, Runx1, Spi1, Tfap2c, Zfp263 [PAZAR, DoRothEA confidence D]; A6HIJ2, A6JL80, A6JMJ5, A6K2T4, Bach2, Foxp1, Sp4 [ReMap, DoRothEA confidence D]; A6JIQ4 [ENCODE-proximal, ReMap, DoRothEA confidence D]; Creb1, Nfkb1, Tfap2a [RegNetwork, TRED, DoRothEA confidence D]; Hmbox1 [JASPAR, ReMap, DoRothEA confidence C]; Mitf [ARACNe-GTEx, PAZAR, DoRothEA confidence D]